# Cysteine and methionine metabolism - Paenibacillus lautus
KEGG pathway plw00270
Organism: Paenibacillus lautus (Prokaryotes > Bacteria > Bacilli > Paenibacillus)
The steps and any description are KEGG's general ones. This genome's genes are matched to them by orthology.
Class: Metabolism > Amino acid metabolism

Cysteine and methionine are sulfur-containing amino acids. Cysteine is synthesized from serine through different pathways in different organism groups. In bacteria and plants, cysteine is converted from serine (via acetylserine) by transfer of hydrogen sulfide. In animals, methionine-derived homocysteine is used as sulfur source and its condensation product with serine (cystathionine) is converted to cysteine. Cysteine is metabolized to pyruvate in multiple routes. Methionine is an essential amino acid, which animals cannot synthesize. In bacteria and plants, methionine is synthesized from aspartate. S-Adenosylmethionine (SAM), synthesized from methionine and ATP, is a methyl group donor in many important transfer reactions including DNA methylation for regulation of gene expression. SAM may also be used to regenerate methionine in the methionine salvage pathway.

Methionine salvage pathway (module M00034, complete in this genome)
(1) L-Methionine => S-Adenosyl-L-methionine. Orthophosphate + Diphosphate + S-Adenosyl-L-methionine <=> ATP + L-Methionine + H2O (R00177, EC 2.5.1.6). Catalysed by S-adenosylmethionine synthetase: D5F53_00440.
(2) S-Adenosyl-L-methionine => S-Adenosylmethioninamine. S-Adenosyl-L-methionine + H+ <=> S-Adenosylmethioninamine + CO2 (R00178, EC 4.1.1.50). Catalysed by S-adenosylmethionine decarboxylase: speD (D5F53_04175), D5F53_22145.
(3) S-Adenosylmethioninamine => 5'-Methylthioadenosine. S-Adenosylmethioninamine + Putrescine <=> 5'-Methylthioadenosine + Spermidine (R01920, EC 2.5.1.16). Catalysed by spermidine synthase: D5F53_29125.
(4) 5'-Methylthioadenosine => 5-Methylthio-D-ribose. 5'-Methylthioadenosine + H2O <=> Adenine + 5-Methylthio-D-ribose (R01401, EC 3.2.2.9). Catalysed by adenosylhomocysteine nucleosidase: D5F53_20085.
(5) 5-Methylthio-D-ribose => S-Methyl-5-thio-D-ribose 1-phosphate. ATP + 5-Methylthio-D-ribose <=> ADP + S-Methyl-5-thio-D-ribose 1-phosphate (R04143, EC 2.7.1.100). Catalysed by 5-methylthioribose kinase: D5F53_05035.
  Alternative to steps 4-5: 5'-Methylthioadenosine => S-Methyl-5-thio-D-ribose 1-phosphate. 5'-Methylthioadenosine + Orthophosphate <=> Adenine + S-Methyl-5-thio-D-ribose 1-phosphate (R01402, EC 2.4.2.28). Catalysed by purine-nucleoside/S-methyl-5'-thioadenosine phosphorylase / adenosine deaminase: pgeF (D5F53_20510).
(6) S-Methyl-5-thio-D-ribose 1-phosphate <=> S-Methyl-5-thio-D-ribulose 1-phosphate (R04420, EC 5.3.1.23). Catalysed by methylthioribose-1-phosphate isomerase: mtnA (D5F53_05030).
(7) S-Methyl-5-thio-D-ribulose 1-phosphate => 2,3-Diketo-5-methylthiopentyl-1-phosphate. S-Methyl-5-thio-D-ribulose 1-phosphate <=> 2,3-Diketo-5-methylthiopentyl-1-phosphate + H2O (R07392, EC 4.2.1.109). Catalysed by methylthioribulose-1-phosphate dehydratase: D5F53_18340.
(8) 2,3-Diketo-5-methylthiopentyl-1-phosphate <=> 2-Hydroxy-3-keto-5-methylthiopentenyl-1-phosphate (R07393, EC 5.3.2.5). Catalysed by 2,3-diketo-5-methylthiopentyl-1-phosphate enolase: D5F53_18330.
(9) 2-Hydroxy-3-keto-5-methylthiopentenyl-1-phosphate => 1,2-Dihydroxy-5-(methylthio)pent-1-en-3-one. 2-Hydroxy-3-keto-5-methylthiopentenyl-1-phosphate + H2O <=> 1,2-Dihydroxy-5-(methylthio)pent-1-en-3-one + Orthophosphate (R07394, EC 3.1.3.87). Catalysed by 2-hydroxy-3-keto-5-methylthiopentenyl-1-phosphate phosphatase: D5F53_18335.
(10) 1,2-Dihydroxy-5-(methylthio)pent-1-en-3-one => 4-Methylthio-2-oxobutanoic acid. 1,2-Dihydroxy-5-(methylthio)pent-1-en-3-one + Oxygen <=> 4-Methylthio-2-oxobutanoic acid + Formate (R07364, EC 1.13.11.54). Catalysed by 1,2-dihydroxy-3-keto-5-methylthiopentene dioxygenase: D5F53_17785.
(11) 4-Methylthio-2-oxobutanoic acid <=> L-Methionine. L-Glutamine + 4-Methylthio-2-oxobutanoic acid <=> 2-Oxoglutaramate + L-Methionine (R12507, EC 2.6.1.117). Catalysed by L-glutamine---4-(methylsulfanyl)-2-oxobutanoate aminotransferase: D5F53_18310.

Methionine biosynthesis, aspartate => homoserine => methionine (module M00017, complete in this genome)
(1) L-Aspartate => 4-Phospho-L-aspartate. ATP + L-Aspartate <=> ADP + 4-Phospho-L-aspartate (R00480, EC 2.7.2.4). Catalysed by aspartate kinase: D5F53_09600, D5F53_19200.
(2) 4-Phospho-L-aspartate => L-Aspartate 4-semialdehyde. L-Aspartate 4-semialdehyde + Orthophosphate + NADP+ <=> 4-Phospho-L-aspartate + NADPH + H+ (R02291, EC 1.2.1.11). Catalysed by aspartate-semialdehyde dehydrogenase: asd (D5F53_16350).
(3) L-Aspartate 4-semialdehyde <=> L-Homoserine. L-Homoserine + NAD+ <=> L-Aspartate 4-semialdehyde + NADH + H+ (R01773, EC 1.1.1.3). Catalysed by homoserine dehydrogenase: D5F53_21965. Alternatively: L-Homoserine + NADP+ <=> L-Aspartate 4-semialdehyde + NADPH + H+ (R01775, EC 1.1.1.3). Catalysed by homoserine dehydrogenase: D5F53_21965.
(4) L-Homoserine <=> O-Succinyl-L-homoserine. Succinyl-CoA + L-Homoserine <=> CoA + O-Succinyl-L-homoserine (R01777, EC 2.3.1.46). Catalysed by homoserine O-acetyltransferase/O-succinyltransferase: D5F53_13095; homoserine O-succinyltransferase/O-acetyltransferase: metA (D5F53_04465).
(5) O-Succinyl-L-homoserine => L-Cystathionine. O-Succinyl-L-homoserine + L-Cysteine <=> L-Cystathionine + Succinate (R03260, EC 2.5.1.48). Catalysed by cystathionine gamma-synthase: D5F53_04470.
(6) From the product of step 3: L-Homoserine => O-Phospho-L-homoserine. ATP + L-Homoserine <=> ADP + O-Phospho-L-homoserine (R01771, EC 2.7.1.39). Catalysed by homoserine kinase: D5F53_21955.
(7) O-Phospho-L-homoserine => L-Cystathionine. Reaction R13363. No gene is listed for this step.
(8) L-Cystathionine => L-Homocysteine. L-Cystathionine + H2O <=> L-Homocysteine + Ammonia + Pyruvate (R01286, EC 4.4.1.13). Catalysed by cysteine-S-conjugate beta-lyase: D5F53_04475; cysteine-S-conjugate beta-lyase: D5F53_22635, D5F53_23745.
(9) L-Homocysteine => L-Methionine. 5-Methyltetrahydrofolate + L-Homocysteine <=> Tetrahydrofolate + L-Methionine (R00946, EC 2.1.1.13). Catalysed by 5-methyltetrahydrofolate--homocysteine methyltransferase: metH (D5F53_17780); methionine synthase / methylenetetrahydrofolate reductase (NADH): D5F53_19950. Alternatively: 5-Methyltetrahydropteroyltri-L-glutamate + L-Homocysteine <=> Tetrahydropteroyltri-L-glutamate + L-Methionine (R04405, EC 2.1.1.14). Catalysed by 5-methyltetrahydropteroyltriglutamate--homocysteine methyltransferase: metE (D5F53_16540).

Cysteine biosynthesis, serine => cysteine (module M00021, complete in this genome)
(1) L-Serine <=> O-Acetyl-L-serine. L-Serine + Acetyl-CoA <=> O-Acetyl-L-serine + CoA (R00586, EC 2.3.1.30). Catalysed by serine O-acetyltransferase: cysE (D5F53_01030).
(2) O-Acetyl-L-serine + Hydrogen sulfide => L-Cysteine. O-Acetyl-L-serine + Hydrogen sulfide <=> L-Cysteine + Acetate (R00897, EC 2.5.1.47). Catalysed by cysteine synthase: cysK (D5F53_29630), cysK (D5F53_31590).

Further reactions
  S-Adenosyl-L-homocysteine => S-Ribosyl-L-homocysteine. S-Adenosyl-L-homocysteine + H2O <=> S-Ribosyl-L-homocysteine + Adenine (R00194, EC 3.2.2.9). Catalysed by adenosylhomocysteine nucleosidase: D5F53_20085.
  S-Adenosyl-L-homocysteine => L-Homocysteine. S-Adenosyl-L-homocysteine + H2O <=> Adenosine + L-Homocysteine (R00192, EC 3.13.2.1). Catalysed by adenosylhomocysteinase: D5F53_20615.
  Methanethiol => L-Methionine. O-Acetyl-L-homoserine + Methanethiol <=> L-Methionine + Acetate (R00651, EC 2.5.1.49). Catalysed by O-acetylhomoserine (thiol)-lyase: D5F53_02040.
  5'-Methylthioadenosine => 5'-S-Methyl-5'-thioinosine. 5'-Methylthioadenosine + H2O <=> 5'-S-Methyl-5'-thioinosine + Ammonia (R09660, EC 3.5.4.31). Catalysed by 5-methylthioadenosine/S-adenosylhomocysteine deaminase: D5F53_18440.
  1,2-Dihydroxy-5-(methylthio)pent-1-en-3-one => 3-(Methylthio)propanoate. 1,2-Dihydroxy-5-(methylthio)pent-1-en-3-one + Oxygen <=> 3-(Methylthio)propanoate + Formate + CO (R07363, EC 1.13.11.53). Catalysed by 1,2-dihydroxy-3-keto-5-methylthiopentene dioxygenase: D5F53_17785.
  S-Inosyl-L-homocysteine => S-Adenosyl-L-homocysteine. S-Adenosyl-L-homocysteine + H2O <=> S-Inosyl-L-homocysteine + Ammonia (R00193, EC 3.5.4.28). Catalysed by 5-methylthioadenosine/S-adenosylhomocysteine deaminase: D5F53_18440.
  L-Homoserine => O-Acetyl-L-homoserine. Acetyl-CoA + L-Homoserine <=> CoA + O-Acetyl-L-homoserine (R01776, EC 2.3.1.31). Catalysed by homoserine O-acetyltransferase/O-succinyltransferase: D5F53_13095; homoserine O-succinyltransferase/O-acetyltransferase: metA.
  O-Acetyl-L-homoserine => L-Homocysteine. O-Acetyl-L-homoserine + Hydrogen sulfide <=> L-Homocysteine + Acetate (R01287, EC 2.5.1.49). Catalysed by O-acetylhomoserine (thiol)-lyase: D5F53_02040.
  O-Acetyl-L-homoserine => L-Homocysteine. O-Acetyl-L-homoserine + Thiosulfate + Thioredoxin + H+ <=> L-Homocysteine + Sulfite + Thioredoxin disulfide + Acetate (R02026). Catalysed by cystathionine gamma-synthase: D5F53_04470; O-acetylhomoserine (thiol)-lyase: D5F53_02040.
  O-Acetyl-L-homoserine => L-Cystathionine. O-Acetyl-L-homoserine + L-Cysteine <=> L-Cystathionine + Acetate (R03217, EC 2.5.1.48). Catalysed by cystathionine gamma-synthase: D5F53_04470.
  O-Succinyl-L-homoserine => 2-Oxobutanoate. O-Succinyl-L-homoserine + H2O <=> 2-Oxobutanoate + Succinate + Ammonia (R00999, EC 2.5.1.48). Catalysed by cystathionine gamma-synthase: D5F53_04470.
  2-Oxobutanoate <=> (S)-2-Aminobutanoate. (S)-2-Aminobutanoate + 2-Oxoglutarate <=> 2-Oxobutanoate + L-Glutamate (R10991, EC 2.6.1.42). Catalysed by branched-chain amino acid aminotransferase: ilvE (D5F53_21945), D5F53_31250.
  2-Oxobutanoate <=> (S)-2-Aminobutanoate. L-Alanine + 2-Oxobutanoate <=> Pyruvate + (S)-2-Aminobutanoate (R10992, EC 2.6.1.44). Catalysed by alanine-glyoxylate transaminase / (R)-3-amino-2-methylpropionate-pyruvate transaminase: D5F53_26405.
  O-Succinyl-L-homoserine => L-Homocysteine. O-Succinyl-L-homoserine + Hydrogen sulfide <=> L-Homocysteine + Succinate (R01288, EC 2.5.1.48). Catalysed by cystathionine gamma-synthase: D5F53_04470.
  L-Cysteine <=> Pyruvate. L-Cysteine + H2O <=> Hydrogen sulfide + Pyruvate + Ammonia (R00782, EC 4.4.1.13). Catalysed by cysteine-S-conjugate beta-lyase: D5F53_04475; cysteine-S-conjugate beta-lyase: D5F53_22635, D5F53_23745.
  Mercaptopyruvate => 3-Mercaptolactate. 3-Mercaptolactate + NAD+ <=> Mercaptopyruvate + NADH + H+ (R03104, EC 1.1.1.27). Catalysed by L-lactate dehydrogenase: D5F53_12230.
  Mercaptopyruvate => Pyruvate. Mercaptopyruvate + Thioredoxin <=> Hydrogen sulfide + Pyruvate + Thioredoxin disulfide (R03105, EC 2.8.1.2). Catalysed by thiosulfate/3-mercaptopyruvate sulfurtransferase: D5F53_04825, D5F53_04990.
  L-Cysteine <=> D-Cysteine (R00903, EC 5.1.1.10). Catalysed by amino-acid racemase: D5F53_12270.
  L-Cystine => Thiocysteine. L-Cystine + H2O <=> Pyruvate + Ammonia + Thiocysteine (R02408, EC 4.4.1.13). Catalysed by cysteine-S-conjugate beta-lyase: D5F53_04475; cysteine-S-conjugate beta-lyase: D5F53_22635, D5F53_23745.
  L-Serine => Dehydroalanine. L-Serine <=> Dehydroalanine + H2O (R00590, EC 4.3.1.17). Catalysed by L-serine dehydratase: sdaAA (D5F53_26975), sdaAB (D5F53_26980).
  O-Phospho-L-serine <=> 3-Phosphonooxypyruvate. O-Phospho-L-serine + 2-Oxoglutarate <=> 3-Phosphonooxypyruvate + L-Glutamate (R04173, EC 2.6.1.52). Catalysed by phosphoserine aminotransferase: serC (D5F53_04605).
  3-Phosphonooxypyruvate <=> 3-Phospho-D-glycerate. 3-Phospho-D-glycerate + NAD+ <=> 3-Phosphonooxypyruvate + NADH + H+ (R01513, EC 1.1.1.95). Catalysed by D-3-phosphoglycerate dehydrogenase / 2-oxoglutarate reductase: D5F53_12330, D5F53_18805.
  O-Phospho-L-serine => L-Cysteine. O-Phospho-L-serine + Hydrogen sulfide <=> L-Cysteine + Orthophosphate (R07274, EC 2.5.1.47). Catalysed by cysteine synthase: cysK.
  L-Methionine S-oxide => L-Methionine. L-Methionine + Thioredoxin disulfide + H2O <=> L-Methionine S-oxide + Thioredoxin (R02025, EC 1.8.4.14). Catalysed by L-methionine (R)-S-oxide reductase: D5F53_25485.
  (2R)-3-Sulfolactate <=> 3-Sulfopyruvate. (2R)-3-Sulfolactate + NAD+ <=> 3-Sulfopyruvate + NADH + H+ (R07136, EC 1.1.1.37). Catalysed by malate dehydrogenase: mdh (D5F53_05280).

Compounds on the reference map, across all species
S-Adenosyl-L-methionine; S-Adenosyl-L-homocysteine; Pyruvate; L-Alanine; L-Aspartate; Glutathione; Sulfate; L-Serine; L-Methionine; Sulfite; L-Cysteine; 2-Oxobutanoate; L-Homocysteine; 5'-Methylthioadenosine; 3-Phospho-D-glycerate; L-Homoserine; Hydrogen sulfide; Methanethiol; L-Aspartate 4-semialdehyde; L-Cystine; L-Cysteate; 3-Sulfino-L-alanine; D-Cysteine; Mercaptopyruvate; O-Acetyl-L-serine; O-Phospho-L-serine; O-Acetyl-L-homoserine; O-Succinyl-L-homoserine; S-Adenosylmethioninamine; 4-Methylthio-2-oxobutanoic acid; 1-Aminocyclopropane-1-carboxylate; L-Homocystine; Thiocysteine; Dehydroalanine; L-Cystathionine; (S)-2-Aminobutanoate; L-Methionine S-oxide; 4-Phospho-L-aspartate; 5-Methylthio-D-ribose; N-Formylmethionine; 3-Phosphonooxypyruvate; S-Inosyl-L-homocysteine; S-Ribosyl-L-homocysteine; S-Methyl-5-thio-D-ribose 1-phosphate; S-Methyl-5-thio-D-ribulose 1-phosphate; Nicotianamine; Aminoacyl-L-methionine; S-Glutathionyl-L-cysteine; 3-Sulfinylpyruvate; 3-Sulfopyruvate; 3-Mercaptolactate; S-Sulfo-L-cysteine; Ethylene; 3-(Methylthio)propanoate; Sulfur dioxide; 1-Deoxy-D-xylulose 5-phosphate; HSO3-; (S)-3-Sulfolactate; (2R)-3-Sulfolactate; 1,2-Dihydroxy-5-(methylthio)pent-1-en-3-one; 2,3-Diketo-5-methylthiopentyl-1-phosphate; 2-Hydroxy-3-keto-5-methylthiopentenyl-1-phosphate; N-Acyl-L-homoserine lactone; 5'-S-Methyl-5'-thioinosine; gamma-L-Glutamyl-L-2-aminobutyrate; Ophthalmate; S-Methyl-1-thio-D-xylulose 5-phosphate

Modules complete in this genome
  Cysteine biosynthesis, serine => cysteine (M00021)
  Methionine salvage pathway (M00034)
  Methionine biosynthesis, aspartate => homoserine => methionine (M00017)

Related pathways
  Glycolysis / Gluconeogenesis; Alanine, aspartate and glutamate metabolism; Glycine, serine and threonine metabolism; Valine, leucine and isoleucine biosynthesis; Taurine and hypotaurine metabolism; Glutathione metabolism; Pyruvate metabolism; Propanoate metabolism; Pantothenate and CoA biosynthesis; Terpenoid backbone biosynthesis; Sulfur metabolism
